# RNA processing > RNA homeostasis > mRNA deadenylation-dependent decay > mRNA deadenylation

Organism: Oryza sativa Japonica Group
Source: MapMan bin assignment (MapMan store resource 541)

RNA processing > RNA homeostasis > mRNA deadenylation-dependent decay > mRNA deadenylation > poly(A)-specific ribonuclease (PARN) (1):
LOC9268289

RNA processing > RNA homeostasis > mRNA deadenylation-dependent decay > mRNA deadenylation > CCR4-NOT complex (11):
LOC4325536, LOC4330931, LOC4331296, LOC4331740, LOC4333598, LOC4334027, LOC4339144, LOC4348610, LOC4351244, LOC9272729, LOC_Os03g44944

Identifier: 16.4.3.1
Parent bin: RNA processing > RNA homeostasis > mRNA deadenylation-dependent decay
Child terms with annotated genes: RNA processing > RNA homeostasis > mRNA deadenylation-dependent decay > mRNA deadenylation > poly(A)-specific ribonuclease (PARN) (1); RNA processing > RNA homeostasis > mRNA deadenylation-dependent decay > mRNA deadenylation > CCR4-NOT complex (11)
